Pathway: Ribosome - Mycoplasmopsis columbina
KEGG pathway mcom03010
Organism: Mycoplasmopsis columbina (Prokaryotes > Bacteria > Mycoplasmatota > Mycoplasmopsis)
Derived from the reference map by orthology, which does not show that the pathway is active here.
Only part of this genome's gene assignments is listed here.
Class: Genetic Information Processing > Translation

Genes
  NCTC10178_00181: 16S ribosomal RNA [K01977]
  NCTC10178_00287: 16S ribosomal RNA [K01977]
  NCTC10178_00167: 5S ribosomal RNA [K01985]
  NCTC10178_00176: 5S ribosomal RNA [K01985]
  NCTC10178_00494: 5S ribosomal RNA [K01985]
  rplA (NCTC10178_00621): 50S ribosomal protein L1 [K02863]
  rplJ (NCTC10178_00135): 50s ribosomal protein L10 [K02864]
  rplK (NCTC10178_00622): 50S ribosomal protein L11 [K02867]
  rplM (NCTC10178_00231): 50S ribosomal protein L13 [K02871]
  rplN (NCTC10178_00153): 50S ribosomal protein L14 [K02874]
  rplO (NCTC10178_00161): 50S ribosomal protein L15 [K02876]
  rplP (NCTC10178_00150): 50S ribosomal protein L16 [K02878]
  rplQ (NCTC10178_00193): 50S ribosomal protein L17 [K02879]
  rplR (NCTC10178_00159): 50S ribosomal protein L18 [K02881]
  rplS (NCTC10178_00563): 50S ribosomal protein L19 [K02884]
  rplB (NCTC10178_00146): 50S ribosomal protein L2 [K02886]
  rplT (NCTC10178_00327): 50S ribosomal protein L20 [K02887]
  rplU (NCTC10178_00459): 50S ribosomal protein L21 [K02888]
  rplV (NCTC10178_00148): 50S ribosomal protein L22 [K02890]
  MCYN0178 (NCTC10178_00145): 50S ribosomal protein L23 [K02892]
  rplX (NCTC10178_00154): 50S ribosomal protein L24 [K02895]
  rpmA (NCTC10178_00458): 50S ribosomal protein L27 [K02899]
  rpmB (NCTC10178_00559): 50S ribosomal protein L28 [K02902]
  rpmC (NCTC10178_00151): 50S ribosomal protein L29 [K02904]
  rplC (NCTC10178_00143): 50S ribosomal protein L3 [K02906]
  rpmE (NCTC10178_00203): 50S ribosomal protein L31 [K02909]
  rpmF (NCTC10178_00475): 50S ribosomal protein L32 [K02911]
  rpmGA (NCTC10178_00430): 50S ribosomal protein L33 type 2 [K02913]
  rpmH (NCTC10178_00010): 50S ribosomal protein L34 [K02914]
  rpmI (NCTC10178_00328): 50S ribosomal protein L35 [K02916]
  rpmJ (NCTC10178_00189): Ribosomal protein [K02919]
  rplD (NCTC10178_00144): 50S ribosomal protein L4 [K02926]
  rplE (NCTC10178_00155): 50S ribosomal protein L5 [K02931]
  rplF (NCTC10178_00158): 50S ribosomal protein L6 [K02933]
  rplL (NCTC10178_00134): 50s ribosomal protein L7\/L12 [K02935]
  rplI (NCTC10178_00448): rplI [K02939]
  rpsA (NCTC10178_00279): 30S ribosomal protein s1 [K02945]
  rpsJ (NCTC10178_00142): 30S ribosomal protein S10 [K02946]
  rpsK (NCTC10178_00191): 30S ribosomal protein S11 [K02948]
  rpsL (NCTC10178_00423): 30S ribosomal protein S12 [K02950]
  rpsM (NCTC10178_00190): 30S ribosomal protein S13 [K02952]
  MCYN0189 (NCTC10178_00156): 30S ribosomal protein S14 type Z [K02954]
  rpsO (NCTC10178_00539): 30S ribosomal protein S15 [K02956]
  rpsP (NCTC10178_00561): ribosomal protein S16 [K02959]
  rpsQ (NCTC10178_00152): 30S ribosomal protein S17 [K02961]
  rpsR (NCTC10178_00477): 30S ribosomal protein S18 [K02963]
  rpsS (NCTC10178_00147): 30S ribosomal protein S19 [K02965]
  rpsB (NCTC10178_00389): Vegetative protein 209 [K02967]
  rpsT (NCTC10178_00047): 30S ribosomal protein s20 [K02968]
  rpsC (NCTC10178_00149): 30S ribosomal protein S3 [K02982]
  rpsD (NCTC10178_00202): 30S ribosomal protein S4 [K02986]
  MCYN0193 (NCTC10178_00160): 30S ribosomal protein S5 [K02988]
  rpsF (NCTC10178_00479): 30S ribosomal protein S6 [K02990]
  rpS7 (NCTC10178_00424): 30S ribosomal protein S7 [K02992]
  rpsH (NCTC10178_00157): 30S ribosomal protein S8 [K02994]
  rpsI (NCTC10178_00232): 30S ribosomal protein S9 [K02996]
